# Drug metabolism - cytochrome P450 - Oculina patagonica
KEGG pathway opg00982
Organism: Oculina patagonica
The steps and any description are KEGG's general ones. This genome's genes are matched to them by orthology.
Only part of this genome's gene assignments is listed here.
Class: Metabolism > Xenobiotics biodegradation and metabolism

## Reactions
  Aldophosphamide => 4-Glutathionyl cyclophosphamide. Aldophosphamide + Glutathione <=> 4-Glutathionyl cyclophosphamide + H2O (R08280, EC 2.5.1.18). Catalysed by glutathione S-transferase kappa 1: LOC144657694 (144657694).
